AGORA2 Clostridiales incertae sedis nov ERR2221283: Beta-alanine metabolism
Organism: Clostridiales incertae sedis nov ERR2221283
3 reactions and 3 genes.

reaction | equation | compartment | EC | gene rule | PMID
Aminobutyraldehyde Dehydrogenase | 4-Aminobutanal + Water + Nicotinamide adenine dinucleotide -> 4-Aminobutanoate + 2 proton + Nicotinamide adenine dinucleotide - reduced | cytosol | 1.2.1.-, 1.2.1.19, 1.2.1.3 | Clostridiales_incertae_sedis_nov_ERR2221283.RAST.CDS.1885 or Clostridiales_incertae_sedis_nov_ERR2221283.RAST.CDS.2372 or Clostridiales_incertae_sedis_nov_ERR2221283.RAST.CDS.2424 | -
4-Aminobutyraldehyde:nad[c]+ oxidoreductase | 4-Aminobutanal + Water + Nicotinamide adenine dinucleotide phosphate <-> 4-Aminobutanoate + 2 proton + Nicotinamide adenine dinucleotide phosphate - reduced | cytosol | 1.2.1.3 | Clostridiales_incertae_sedis_nov_ERR2221283.RAST.CDS.2372 or Clostridiales_incertae_sedis_nov_ERR2221283.RAST.CDS.1885 or Clostridiales_incertae_sedis_nov_ERR2221283.RAST.CDS.2424 | -
Beta-Aminopropion Aldehyde:NAD+ Oxidoreductase | beta-Aminopropion aldehyde + Water + Nicotinamide adenine dinucleotide -> beta-alanine + 2 proton + Nicotinamide adenine dinucleotide - reduced | cytosol | - | Clostridiales_incertae_sedis_nov_ERR2221283.RAST.CDS.2372 or Clostridiales_incertae_sedis_nov_ERR2221283.RAST.CDS.1885 or Clostridiales_incertae_sedis_nov_ERR2221283.RAST.CDS.2424 | -

Genes: Clostridiales_incertae_sedis_nov_ERR2221283.RAST.CDS.1885, Clostridiales_incertae_sedis_nov_ERR2221283.RAST.CDS.2372, Clostridiales_incertae_sedis_nov_ERR2221283.RAST.CDS.2424